Organism: Telmatocola sphagniphila. Proteins placed by automatic annotation (unreviewed entries).

Sub-pathway: CoA from (R)-pantothenate
Step 1 of 5: pantothenate kinase (EC 2.7.1.33). Genes: coaX (KIH39_04435, A0A8E6B8N5)
  (R)-pantothenate + ATP = (R)-4'-phosphopantothenate + ADP + H(+) [RHEA:16373]
Step 4 of 5: pantetheine-phosphate adenylyltransferase (EC 2.7.7.3). Genes: coaD (KIH39_18760, A0A8E6EWS1)
  (R)-4'-phosphopantetheine + ATP + H(+) = 3'-dephospho-CoA + diphosphate [RHEA:19801]
Step 5 of 5: dephospho-CoA kinase (EC 2.7.1.24). Genes: coaE (KIH39_16025, A0A8E6EWP0)
  3'-dephospho-CoA + ATP = ADP + CoA + H(+) [RHEA:18245]

Pathway: coenzyme A biosynthesis (cofactor biosynthesis) in Telmatocola sphagniphila.
